Organism: Pseudomonas graminis. Proteins placed by automatic annotation (unreviewed entries).

Member: dTDP-4-dehydrorhamnose 3,5-epimerase (EC 5.1.3.13). Genes: FX982_00878 (A0A6M8MJN6), FX982_01752 (A0A6M8MQ65)
  dTDP-4-dehydro-6-deoxy-alpha-D-glucose = dTDP-4-dehydro-beta-L-rhamnose [RHEA:16969]
Member: dTDP-4-dehydrorhamnose reductase (EC 1.1.1.133). Genes: FX982_01007 (A0A6M8MG25), FX982_00892 (A0A6M8MN66), FX982_01751 (A0A6M8MUB0)
  dTDP-beta-L-rhamnose + NADP(+) = dTDP-4-dehydro-beta-L-rhamnose + NADPH + H(+) [RHEA:21796]

Pathway: dTDP-L-rhamnose biosynthesis (carbohydrate biosynthesis) in Pseudomonas graminis.
